Methionine Metabolism in Verminephrobacter eiseniae EF01 2
Subsystem of EMBL GEMs Verminephrobacter eiseniae EF01 2, a genome-scale metabolic model of Verminephrobacter eiseniae EF01 2. It holds 18 reactions and 16 genes.
The model file names no subsystems; reactions are grouped by the subsystem or pathway that their identifiers have in BiGG, VMH, KEGG or MetaCyc, so a group may be only a fragment of its pathway.

1. Adenosylhomocysteinase (AHCi), EC 3.3.1.1
   S-Adenosyl-L-homocysteine + H2O <-> Adenosine + L-Homocysteine  (cytosol)
   Genes: WP_011808453.1

2. Cystathionine beta synthase (CYSTS), EC 4.2.1.22
   L-Homocysteine + L-Serine -> L-Cystathionine + H2O  (cytosol)
   Genes: WP_011808989.1

3. Cystathionine b-lyase (CYSTL), EC 4.4.1.8
   L-Cystathionine + H2O -> L-Homocysteine + Ammonium + Pyruvate  (cytosol)
   Genes: WP_011811481.1 or WP_011811826.1

4. Methionine synthase (METS), EC 2.1.1.13
   5-Methyltetrahydrofolate + L-Homocysteine -> H+ + L-Methionine + 5,6,7,8-Tetrahydrofolate  (cytosol)
   Genes: WP_011807826.1 or WP_011812135.1

5. Methionine adenosyltransferase (METAT), EC 2.5.1.6
   ATP + H2O + L-Methionine -> S-Adenosyl-L-methionine + Phosphate + Diphosphate  (cytosol)
   Genes: WP_011812513.1

6. Methionine oxidation (spontaneous) (METOX1s)
   Hydrogen peroxide + L-Methionine -> H2O + L-Methionine Sulfoxide  (cytosol)
   Genes: none (spontaneous)

7. L-methionine-S-oxide reductase (METSOXR1), EC 1.8.4.14
   L-Methionine Sulfoxide + Reduced thioredoxin -> H2O + L-Methionine + Oxidized thioredoxin  (cytosol)
   Genes: WP_086014364.1 or (WP_011808443.1 and WP_086014364.1) or (WP_011809313.1 and WP_086014364.1)

8. Methionine oxidation 2 (spontaneous) (METOX2s)
   Hydrogen peroxide + L-Methionine -> H2O + L-methionine-R-sulfoxide  (cytosol)
   Genes: none (spontaneous)

9. L-methionine-R-sulfoxide reductase (METSOXR2), EC 1.8.4.14
   L-methionine-R-sulfoxide + Reduced thioredoxin -> H2O + L-Methionine + Oxidized thioredoxin  (cytosol)
   Genes: WP_086014364.1 or (WP_011808443.1 and WP_011809562.1) or (WP_011809313.1 and WP_011809562.1)

10. METS (METS_1), EC 2.1.1.13
   5-Methyltetrahydrofolate + L-Homocysteine -> L-Methionine + 5,6,7,8-Tetrahydrofolate  (cytosol)
   Genes: WP_011807826.1 or WP_011812135.1

11. S-adenosylhomocysteine nucleosidase (AHCYSNS), EC 3.2.2.9
   S-Adenosyl-L-homocysteine + H2O -> Adenine + S-Ribosyl-L-homocysteine  (cytosol)
   Genes: WP_011812114.1

12. Homoserine O trans acetylase (HSERTA), EC 2.3.1.31
   Acetyl-CoA + L-Homoserine <-> CoA + O Acetyl L homoserine  (cytosol)
   Genes: WP_011811481.1 or (WP_011807957.1 and WP_011807958.1)

13. O acetylhomoserine  thiol  lyase (AHSERL2), EC 2.5.1.49
   Hydrogen sulfide + O Acetyl L homoserine -> Acetate + H+ + L-Homocysteine  (cytosol)
   Genes: WP_011811190.1 or WP_011811481.1 or WP_041949716.1

14. Metb1 (METB1), EC 2.5.1.48
   L-Cysteine + O Acetyl L homoserine -> Acetate + L-Cystathionine + H+  (cytosol)
   Genes: WP_011811190.1

15. Homoserine O-succinyltransferase (HSST), EC 2.3.1.46
   L-Homoserine + Succinyl-CoA -> CoA + O-Succinyl-L-homoserine  (cytosol)

16. O-succinylhomoserine lyase (L-cysteine) (SHSL1), EC 2.5.1.48
   L-Cysteine + O-Succinyl-L-homoserine -> L-Cystathionine + H+ + Succinate  (cytosol)
   Genes: WP_011811190.1 or WP_011811481.1

17. O-succinylhomoserine lyase (H2S) (SHSL2r), EC 2.5.1.48
   Hydrogen sulfide + O-Succinyl-L-homoserine -> H+ + L-Homocysteine + Succinate  (cytosol)
   Genes: WP_011811190.1 or WP_011811481.1

18. O succinylhomoserine lyase  elimination   reversible (SHSL4r), EC 4.2.99.9
   H2O + O-Succinyl-L-homoserine -> 2-Oxobutanoate + H+ + Ammonium + Succinate  (cytosol)
   Genes: WP_011811190.1

Genes: WP_011808453.1, WP_011812114.1, WP_011811190.1, WP_011811481.1, WP_041949716.1, WP_011811826.1, WP_011808989.1, WP_011807957.1, WP_011807958.1, WP_011812513.1, WP_011807826.1, WP_011812135.1, WP_086014364.1, WP_011808443.1, WP_011809313.1, WP_011809562.1